Organism: Wolfiporia cocos MD-104 SS10. Proteins placed by automatic annotation (unreviewed entries).

Other members. Genes: WOLCODRAFT_131874 (A0A2H3JGP4)

Pathway: FMN biosynthesis (cofactor biosynthesis) in Wolfiporia cocos MD-104 SS10.
